A KEGG organism pathway
Organism: Bombiscardovia nodaiensis (Prokaryotes > Bacteria > Actinomycetota > Bombiscardovia)
The steps and any description are KEGG's general ones. This genome's genes are matched to them by orthology.
Only part of this genome's gene assignments is listed here.

## Reactions
  dTDP-glucose => dTDP-4-oxo-6-deoxy-D-glucose. dTDP-glucose <=> dTDP-4-oxo-6-deoxy-D-glucose + H2O (R06513, EC 4.2.1.46). Catalysed by dTDP-glucose 4,6-dehydratase: rmlB2 (KIM372_15210).

This pathway is Acarbose and validamycin biosynthesis - Bombiscardovia nodaiensis.
KEGG pathway bnk00525
Class: Metabolism > Biosynthesis of other secondary metabolites
